Proline biosynthesis in Sphingobacterium lactis DSM 22361

Genome GCF_011046555.1 (Bacteroidota); 3 of 4 orthologous groups present.

- ProB, Glutamate 5-kinase (COG0263; EC 2.7.2.11): G6N79_RS02105 (WP_103904955.1, 343 aa)
  L-glutamate + ATP = L-glutamyl 5-phosphate + ADP
- ProA, Gamma-glutamyl phosphate reductase (COG0014; EC 1.2.1.41): G6N79_RS02100 (WP_103904954.1, 419 aa)
  L-glutamate 5-semialdehyde + phosphate + NADP(+) = L-glutamyl 5-phosphate + NADPH + H(+)
- ProC, Pyrroline-5-carboxylate reductase (COG0345; EC 1.5.1.2): G6N79_RS05990 (WP_103906762.1, 266 aa)
  (1) L-proline + NAD(+) = (S)-1-pyrroline-5-carboxylate + NADH + 2 H(+). (2) L-proline + NADP(+) = (S)-1-pyrroline-5-carboxylate + NADPH + 2 H(+)
Not found in this genome: OCDMu (COG2423)
